# Base excision repair - Pseudarthrobacter oxydans
KEGG pathway pok03410
Organism: Pseudarthrobacter oxydans (Prokaryotes > Bacteria > Actinomycetota > Pseudarthrobacter)
Projected from a reference pathway through KEGG orthologs, so not all of it need apply to this organism.
Class: Genetic Information Processing > Replication and repair

[Genes]
  nth (SMD14_16785): endonuclease III [K10773; EC 3.2.2.-, 4.2.99.18]
  SMD14_03990: uracil-DNA glycosylase [K03648; EC 3.2.2.27]
  SMD14_01635: A/G-specific adenine glycosylase [K03575; EC 3.2.2.31]
  SMD14_07715: DNA-3-methyladenine glycosylase [K03652; EC 3.2.2.21]
  SMD14_07890: DNA-formamidopyrimidine glycosylase family protein [K10563; EC 3.2.2.23, 4.2.99.18]
  mutM (SMD14_12125): bifunctional DNA-formamidopyrimidine glycosylase/DNA-(apurinic or apyrimidinic site) lyase [K10563; EC 3.2.2.23, 4.2.99.18]
  SMD14_03275: DNA-formamidopyrimidine glycosylase family protein [K05522; EC 3.2.2.-, 4.2.99.18]
  SMD14_11730: DNA-formamidopyrimidine glycosylase family protein [K05522; EC 3.2.2.-, 4.2.99.18]
  SMD14_07710: Ada metal-binding domain-containing protein [K13529; EC 3.2.2.21]
  SMD14_00090: DNA-3-methyladenine glycosylase I [K01246; EC 3.2.2.20]
  SMD14_02665: exodeoxyribonuclease III [K01142; EC 3.1.11.2]
  SMD14_05980: exodeoxyribonuclease III [K01142; EC 3.1.11.2]
  polA (SMD14_09650): DNA polymerase I [K02335; EC 2.7.7.7]
  ligA (SMD14_06795): NAD-dependent DNA ligase LigA [K01972; EC 6.5.1.2]
